Protein biosynthesis > ribosome biogenesis > large ribosomal subunit (LSU) > LSU processome > 60S ribosomal subunit cytoplasmic maturation > maturation factor (OLI2)
Carica papaya, MapMan bin assignment (PLAZA 5.0)

Identifier: 17.1.2.2.3.6
Parent bin: Protein biosynthesis > ribosome biogenesis > large ribosomal subunit (LSU) > LSU processome > 60S ribosomal subunit cytoplasmic maturation

Genes assigned to this bin (1):
- Cpa.g.sc12.127
